# Arginine biosynthesis - Moraxella nasovis
KEGG pathway mns00220
Organism: Moraxella nasovis (Prokaryotes > Bacteria > other Gammaproteobacteria > Moraxella)
The steps and any description are KEGG's general ones. This genome's genes are matched to them by orthology.
Class: Metabolism > Amino acid metabolism

## Ornithine biosynthesis, glutamate => ornithine (module M00028, complete in this genome)
(1) L-Glutamate => N-Acetyl-L-glutamate. Acetyl-CoA + L-Glutamate <=> CoA + N-Acetyl-L-glutamate (R00259, EC 2.3.1.1). Catalysed by glutamate N-acetyltransferase / amino-acid N-acetyltransferase: argJ (LU293_00870); amino-acid N-acetyltransferase: argA (LU293_05525).
(2) N-Acetyl-L-glutamate => N-Acetyl-L-glutamate 5-phosphate. ATP + N-Acetyl-L-glutamate <=> ADP + N-Acetyl-L-glutamate 5-phosphate (R02649, EC 2.7.2.8). Catalysed by acetylglutamate kinase: argB (LU293_07500).
(3) N-Acetyl-L-glutamate 5-phosphate => N-Acetyl-L-glutamate 5-semialdehyde. N-Acetyl-L-glutamate 5-semialdehyde + Orthophosphate + NADP+ <=> N-Acetyl-L-glutamate 5-phosphate + NADPH + H+ (R03443, EC 1.2.1.38). Catalysed by N-acetyl-gamma-glutamyl-phosphate reductase: argC (LU293_00780).
(4) N-Acetyl-L-glutamate 5-semialdehyde => N-Acetylornithine. N-Acetylornithine + 2-Oxoglutarate <=> N-Acetyl-L-glutamate 5-semialdehyde + L-Glutamate (R02283, EC 2.6.1.11). Catalysed by acetylornithine/N-succinyldiaminopimelate aminotransferase: LU293_09000.
(5) N-Acetylornithine <=> L-Ornithine. N-Acetylornithine + L-Glutamate <=> L-Ornithine + N-Acetyl-L-glutamate (R02282, EC 2.3.1.35). Catalysed by glutamate N-acetyltransferase / amino-acid N-acetyltransferase: argJ.

## Arginine biosynthesis, ornithine => arginine (module M00844, complete in this genome)
(1) Carbamoyl phosphate + L-Ornithine => L-Citrulline. Carbamoyl phosphate + L-Ornithine <=> Orthophosphate + L-Citrulline (R01398, EC 2.1.3.3). Catalysed by ornithine carbamoyltransferase: argF (LU293_08800).
(2) L-Citrulline + L-Aspartate => N-(L-Arginino)succinate. ATP + L-Citrulline + L-Aspartate <=> AMP + Diphosphate + N-(L-Arginino)succinate (R01954, EC 6.3.4.5). Catalysed by argininosuccinate synthase: argG (LU293_08110).
(3) N-(L-Arginino)succinate => L-Arginine + Fumarate. N-(L-Arginino)succinate <=> Fumarate + L-Arginine (R01086, EC 4.3.2.1). Catalysed by argininosuccinate lyase: argH (LU293_04795).

## Ornithine-ammonia cycle (module M00978, partly present)
(1) Ammonia => L-Glutamine. ATP + L-Glutamate + Ammonia <=> ADP + Orthophosphate + L-Glutamine (R00253, EC 6.3.1.2). Catalysed by glutamine synthetase: glnA (LU293_00470).
(2) L-Glutamine => Carbamoyl phosphate. 2 ATP + L-Glutamine + HCO3- + H2O <=> 2 ADP + Orthophosphate + L-Glutamate + Carbamoyl phosphate (R00575, EC 6.3.5.5). Catalysed by carbamoyl-phosphate synthase large subunit: carB (LU293_08275); carbamoyl-phosphate synthase small subunit: carA (LU293_08255).
(3) Carbamoyl phosphate => L-Citrulline. Reaction R01398 (argF), as in step 1 of module M00844.
(4) L-Citrulline => N-(L-Arginino)succinate. Reaction R01954 (argG), as in step 2 of module M00844.
(5) N-(L-Arginino)succinate => L-Arginine. Reaction R01086 (argH), as in step 3 of module M00844.
(6) L-Arginine => CO2 + Ammonia. Reaction R13308. No gene is listed for this step.

## Further reactions
* L-Glutamate <=> Ammonia. L-Glutamate + NADP+ + H2O <=> 2-Oxoglutarate + Ammonia + NADPH + H+ (R00248, EC 1.4.1.4). Catalysed by glutamate dehydrogenase (NADP+): gdhA (LU293_07070).
* L-Glutamine => Ammonia. L-Glutamine + H2O <=> L-Glutamate + Ammonia (R00256, EC 6.3.5.5). Catalysed by carbamoyl-phosphate synthase large subunit: carB; carbamoyl-phosphate synthase small subunit: carA.
* 2-Oxoglutarate => L-Glutamate. L-Alanine + 2-Oxoglutarate <=> Pyruvate + L-Glutamate (R00258, EC 2.6.1.2). Catalysed by alanine-synthesizing transaminase: LU293_09230.

## Compounds on the reference map, across all species
CO2; Ammonia; L-Glutamate; 2-Oxoglutarate; L-Aspartate; L-Arginine; L-Glutamine; L-Ornithine; Urea; Fumarate; Carbamoyl phosphate; L-Citrulline; N-Acetylornithine; N-Acetyl-L-glutamate; Urea-1-carboxylate; N-Acetyl-L-glutamate 5-semialdehyde; N-(L-Arginino)succinate; N-Acetyl-L-glutamate 5-phosphate; N-Acetyl-L-citrulline; LysW-L-glutamate; LysW-L-glutamyl 5-phosphate; LysW-L-glutamate 5-semialdehyde; LysW-L-ornithine

## Modules complete in this genome
* Ornithine biosynthesis, glutamate => ornithine (M00028)
* Arginine biosynthesis, ornithine => arginine (M00844)

## Related pathways
* Citrate cycle (TCA cycle); Pyrimidine metabolism; Alanine, aspartate and glutamate metabolism; Arginine and proline metabolism; D-Amino acid metabolism; Nitrogen metabolism
